Valine, leucine, and isoleucine metabolism in Erwinia oleae DAPP PG531
Subsystem of EMBL GEMs Erwinia oleae DAPP PG531, a genome-scale metabolic model of Erwinia oleae DAPP PG531. It holds 16 reactions and 18 genes.
The model file names no subsystems; reactions are grouped by the subsystem or pathway that their identifiers have in BiGG, VMH, KEGG or MetaCyc, so a group may be only a fragment of its pathway.

- (R)-2,3-Dihydroxy-3-methylbutanoate -> 3-Methyl-2-oxobutanoate + H2O in the cytosol. Dihydroxy-acid dehydratase (2,3-dihydroxy-3-methylbutanoate) (EC 4.2.1.9), encoded by WP_034948621.1.
- 3-Methyl-2-oxobutanoate + Acetyl-CoA + H2O -> 3-Carboxy-3-hydroxy-4-methylpentanoate + CoA + H+ in the cytosol. 2-isopropylmalate synthase (EC 2.3.3.13), encoded by WP_034912229.1.
- 2-Isopropylmaleate + H2O <-> 3-Carboxy-3-hydroxy-4-methylpentanoate in the cytosol. 2-isopropylmalate hydratase (EC 4.2.1.33), encoded by WP_034945794.1 and WP_034945819.1.
- 2-Oxoglutarate + L-Valine <-> 3-Methyl-2-oxobutanoate + L-Glutamate in the cytosol. Valine transaminase (EC 2.6.1.6), encoded by WP_034948623.1.
- 3-Methyl-2-oxobutanoate + L-Alanine -> Pyruvate + L-Valine in the cytosol. Valine-pyruvate aminotransferase (EC 2.6.1.66), encoded by WP_034913490.1 or WP_034945297.1.
- 2-Oxobutanoate + H+ + Pyruvate -> (S)-2-Aceto-2-hydroxybutanoate + CO2 in the cytosol. 2-aceto-2-hydroxybutanoate synthase (EC 2.2.1.6), encoded by WP_034945412.1 or (WP_034912234.1 and WP_034945797.1) or (WP_034948625.1 and WP_034948628.1).
- (S)-2-Aceto-2-hydroxybutanoate + H+ + NADPH <-> (R)-2,3-Dihydroxy-3-methylpentanoate + NADP+ in the cytosol. Ketol-acid reductoisomerase (2-Acetolactate) (EC 1.1.1.86), encoded by WP_034948615.1.
- (R)-2,3-Dihydroxy-3-methylpentanoate -> (S)-3-Methyl-2-oxopentanoate + H2O in the cytosol. Dihydroxy-acid dehydratase (2,3-dihydroxy-3-methylpentanoate) (EC 4.2.1.9), encoded by WP_034948621.1.
- 2-Oxoglutarate + L-Isoleucine <-> (S)-3-Methyl-2-oxopentanoate + L-Glutamate in the cytosol. Isoleucine transaminase (EC 2.6.1.42), encoded by WP_034948623.1.
- 4-Methyl-2-oxopentanoate + L-Glutamate -> 2-Oxoglutarate + L-Leucine in the cytosol. Leucine transaminase (irreversible) (EC 2.6.1.67), encoded by WP_034946107.1 or WP_034948623.1.
- H+ + 2 Pyruvate -> (S)-2-Acetolactate + CO2 in the cytosol. Acetolactate synthase (EC 2.2.1.6), encoded by WP_034945412.1 or (WP_034912234.1 and WP_034945797.1) or (WP_034948625.1 and WP_034948628.1).
- (R)-2,3-Dihydroxy-3-methylbutanoate + NADP+ <-> (S)-2-Acetolactate + H+ + NADPH in the cytosol. Ketol-acid reductoisomerase (2,3-dihydroxy-3-methylbutanoate) (EC 1.1.1.86), encoded by WP_034948615.1.
- 3-Carboxy-2-hydroxy-4-methylpentanoate + NAD+ -> 3-Carboxy-4-methyl-2-oxopentanoate + H+ + NADH in the cytosol. 3-isopropylmalate dehydrogenase (EC 1.1.1.85), encoded by WP_034918852.1.
- 3-Carboxy-4-methyl-2-oxopentanoate + H+ -> 4-Methyl-2-oxopentanoate + CO2 in the cytosol. 2-Oxo-4-methyl-3-carboxypentanoate decarboxylation (EC 1.1.1.85), encoded by WP_034918852.1 (can also be spontaneous).
- 3-Carboxy-2-hydroxy-4-methylpentanoate <-> 2-Isopropylmaleate + H2O in the cytosol. 3-isopropylmalate dehydratase (EC 4.2.1.33), encoded by WP_034945794.1 and WP_034945819.1.
- L-Threonine -> 2-Oxobutanoate + Ammonium in the cytosol. L-threonine deaminase (EC 4.3.1.19), encoded by WP_034944813.1 or WP_034944920.1 or WP_034948619.1.